Organism: Bradyrhizobium uaiense. Proteins placed by automatic annotation (unreviewed entries).

Sub-pathway: formate from formaldehyde (glutathione route)
Step 1 of 3: S-(hydroxymethyl)glutathione synthase (EC 4.4.1.22). Genes: gfa (FNJ47_24585, A0A6P1BKG8)
  S-(hydroxymethyl)glutathione = glutathione + formaldehyde [RHEA:22488]

Pathway: formaldehyde degradation (one-carbon metabolism) in Bradyrhizobium uaiense.
